A KEGG organism pathway
Organism: Streptomyces bathyalis (Prokaryotes > Bacteria > Actinomycetota > Streptomyces)
Genes are placed on KEGG's reference pathway by orthology. The organism may not use every step.

Reactions
- Squalene <=> Diploptene (R07322, EC 5.4.99.17). Catalysed by squalene-hopene/tetraprenyl-beta-curcumene cyclase: shc (G4Z16_03480).
- Squalene => Diplopterol. Squalene + H2O <=> Diplopterol (R07323, EC 4.2.1.129). Catalysed by squalene-hopene/tetraprenyl-beta-curcumene cyclase: shc.
- trans,trans-Farnesyl diphosphate => (1E,4S,5E,7R)-Germacra-1(10),5-dien-11-ol. trans,trans-Farnesyl diphosphate + H2O <=> (1E,4S,5E,7R)-Germacra-1(10),5-dien-11-ol + Diphosphate (R07647, EC 4.2.3.22). Catalysed by germacradienol/geosmin synthase: G4Z16_14665.
- (1E,4S,5E,7R)-Germacra-1(10),5-dien-11-ol => Geosmin. (1E,4S,5E,7R)-Germacra-1(10),5-dien-11-ol + H2O <=> Geosmin + Acetone (R09487, EC 4.1.99.16). Catalysed by germacradienol/geosmin synthase: G4Z16_14665.
- trans,trans-Farnesyl diphosphate => (-)-Germacrene D. trans,trans-Farnesyl diphosphate <=> (-)-Germacrene D + Diphosphate (R07648, EC 4.2.3.75). Catalysed by germacradienol/geosmin synthase: G4Z16_14665.

This pathway is Sesquiterpenoid and triterpenoid biosynthesis - Streptomyces bathyalis.
KEGG pathway sbat00909
Class: Metabolism > Metabolism of terpenoids and polyketides
